Phosphonate and phosphinate metabolism - Edwardsiella hoshinae
KEGG pathway eho00440
Organism: Edwardsiella hoshinae (Prokaryotes > Bacteria > Enterobacteria > Edwardsiella)
Projected from a reference pathway through KEGG orthologs, so not all of it need apply to this organism.
Only part of this genome's gene assignments is listed here.
Class: Metabolism > Metabolism of other amino acids

Reactions
- Phosphonoacetaldehyde => Acetaldehyde. Phosphonoacetaldehyde + H2O <=> Acetaldehyde + Orthophosphate (R00747, EC 3.11.1.1). Catalysed by phosphonoacetaldehyde hydrolase: A9798_07350.
- 2-Aminoethylphosphonate => Phosphonoacetaldehyde. 2-Aminoethylphosphonate + Pyruvate <=> Phosphonoacetaldehyde + L-Alanine (R04152, EC 2.6.1.37). Catalysed by 2-aminoethylphosphonate-pyruvate transaminase: A9798_07355.
